EMBL GEMs Teredinibacter turnerae T7901: Purine and Pyrimidine Biosynthesis
Organism: Teredinibacter turnerae T7901
20 reactions and 20 genes.
The model file names no subsystems; reactions are grouped by the subsystem or pathway that their identifiers have in BiGG, VMH, KEGG or MetaCyc, so a group may be only a fragment of its pathway.

1. Adenylosuccinate synthase, EC 6.3.4.4
   L-Aspartate + GTP + IMP -> N6-(1,2-Dicarboxyethyl)-AMP + GDP + 2 H+ + Phosphate  (cytosol)
   Genes: WP_015816929.1

2. Adenylsuccinate lyase, EC 4.3.2.2
   N6-(1,2-Dicarboxyethyl)-AMP <-> AMP + Fumarate  (cytosol)
   Genes: WP_015818598.1

3. Adenylosuccinate lyase, EC 4.3.2.2
   (S)-2-[5-Amino-1-(5-phospho-D-ribosyl)imidazole-4-carboxamido]succinate <-> 5-Amino-1-(5-Phospho-D-ribosyl)imidazole-4-carboxamide + Fumarate  (cytosol)
   Genes: WP_015818598.1

4. Phosphoribosylaminoimidazolecarboxamide formyltransferase, EC 2.1.2.3
   10-Formyltetrahydrofolate + 5-Amino-1-(5-Phospho-D-ribosyl)imidazole-4-carboxamide <-> 5-Formamido-1-(5-phospho-D-ribosyl)imidazole-4-carboxamide + 5,6,7,8-Tetrahydrofolate  (cytosol)
   Genes: WP_015820917.1

5. IMP cyclohydrolase, EC 3.5.4.10
   H2O + IMP <-> 5-Formamido-1-(5-phospho-D-ribosyl)imidazole-4-carboxamide  (cytosol)
   Genes: WP_015820917.1

6. Phosphoribosylglycinamide formyltransferase, EC 2.1.2.2
   10-Formyltetrahydrofolate + N1-(5-Phospho-D-ribosyl)glycinamide <-> N2-Formyl-N1-(5-phospho-D-ribosyl)glycinamide + H+ + 5,6,7,8-Tetrahydrofolate  (cytosol)
   Genes: WP_015816792.1

7. Phosphoribosylformylglycinamidine synthase, EC 6.3.5.3
   ATP + N2-Formyl-N1-(5-phospho-D-ribosyl)glycinamide + L-Glutamine + H2O -> ADP + 2-(Formamido)-N1-(5-phospho-D-ribosyl)acetamidine + L-Glutamate + H+ + Phosphate  (cytosol)
   Genes: WP_041590214.1

8. Phosphoribosylaminoimidazole synthase, EC 6.3.3.1
   ATP + 2-(Formamido)-N1-(5-phospho-D-ribosyl)acetamidine -> ADP + 5-amino-1-(5-phospho-D-ribosyl)imidazole + 2 H+ + Phosphate  (cytosol)
   Genes: WP_015817382.1

9. Aspartate carbamoyltransferase, EC 2.1.3.2
   L-Aspartate + Carbamoyl phosphate -> N-Carbamoyl-L-aspartate + H+ + Phosphate  (cytosol)
   Genes: WP_015817862.1

10. Dihydroorotase, EC 3.5.2.3
   (S)-Dihydroorotate + H2O <-> N-Carbamoyl-L-aspartate + H+  (cytosol)
   Genes: WP_015817862.1 or WP_015820100.1

11. CTP synthase (glutamine), EC 6.3.4.2
   ATP + L-Glutamine + H2O + UTP -> ADP + CTP + L-Glutamate + 2 H+ + Phosphate  (cytosol)
   Genes: WP_015818276.1

12. Dihydoorotic acid dehydrogenase  irreversible, EC 1.3.99.11
   (S)-Dihydroorotate + O2 -> Hydrogen peroxide + Orotate  (cytosol)
   Genes: WP_015820123.1

13. Orotate phosphoribosyltransferase, EC 2.4.2.10
   Orotidine 5'-phosphate + Diphosphate <-> Orotate + 5-Phospho-alpha-D-ribose 1-diphosphate  (cytosol)
   Genes: WP_015818223.1

14. Glutamine phosphoribosyldiphosphate amidotransferase, EC 2.4.2.14
   L-Glutamine + H2O + 5-Phospho-alpha-D-ribose 1-diphosphate -> L-Glutamate + Diphosphate + 5-Phospho-beta-D-ribosylamine  (cytosol)
   Genes: WP_015817993.1

15. Phosphoribosylglycinamide synthase, EC 6.3.4.13
   ATP + Glycine + 5-Phospho-beta-D-ribosylamine <-> ADP + N1-(5-Phospho-D-ribosyl)glycinamide + H+ + Phosphate  (cytosol)
   Genes: WP_015819302.1

16. IMP dehydrogenase, EC 1.1.1.205
   H2O + IMP + NAD+ -> H+ + NADH + Xanthosine 5'-phosphate  (cytosol)
   Genes: WKI13_RS05610 [WP_015817231_1] or WP_015817258.1 or WP_015820614.1

17. GMP synthase, EC 6.3.5.2
   ATP + Ammonium + Xanthosine 5'-phosphate -> AMP + GMP + 2 H+ + Diphosphate  (cytosol)
   Genes: WKI13_RS06185 [WP_015817936_1]

18. GMP synthase, EC 6.3.5.2
   ATP + L-Glutamine + H2O + Xanthosine 5'-phosphate -> AMP + L-Glutamate + GMP + 2 H+ + Diphosphate  (cytosol)
   Genes: WKI13_RS06185 [WP_015817936_1] or WP_015820453.1

19. Orotidine-5'-phosphate decarboxylase, EC 4.1.1.23
   H+ + Orotidine 5'-phosphate -> CO2 + UMP  (cytosol)
   Genes: WP_015820467.1

20. Phosphoribosylaminoimidazolesuccinocarboxamide synthase, EC 6.3.2.6
   5-amino-1-(5-phospho-D-ribosyl)imidazole-4-carboxylate + L-Aspartate + ATP -> (S)-2-[5-Amino-1-(5-phospho-D-ribosyl)imidazole-4-carboxamido]succinate + ADP + H+ + Phosphate  (cytosol)
   Genes: WP_015818654.1

Genes: WP_015818598.1, WP_015816929.1, WP_015820917.1, WP_015817862.1, WP_015818276.1, WP_015820123.1, WP_015820100.1, WP_015816792.1, WP_015817993.1, WKI13_RS06185, WP_015820453.1, WKI13_RS05610, WP_015817258.1, WP_015820614.1, WP_015820467.1, WP_015818223.1, WP_015819302.1, WP_015817382.1, WP_015818654.1, WP_041590214.1